Gut microbiome atlas model msp_1008: Pentose phosphate pathway
Organism: unclassified ML615J-28 Tenericutes (metagenomic species pangenome msp_1008)
13 reactions.
The model file names no subsystems; reactions are grouped by the subsystem or pathway that their identifiers have in BiGG, VMH, KEGG or MetaCyc, so a group may be only a fragment of its pathway.

reaction | equation | compartment | EC | gene rule | PMID
ATP:D-ribose 5-phosphotransferase | ATP + D-Ribose -> ADP + ribose-5-phosphate | cytosol | 2.7.1.15 | - | -
ATP:D-ribose-5-phosphate pyrophosphotransferase | ATP + ribose-5-phosphate -> AMP + PRPP | cytosol | 2.7.6.1 | - | -
D-Ribose-5-phosphate ketol-isomerase | ribose-5-phosphate <-> D-Ribulose5-phosphate | cytosol | 5.3.1.6 | - | -
D-Ribulose-5-phosphate 3-epimerase | D-Ribulose5-phosphate <-> D-Xylulose5-phosphate | cytosol | 5.1.3.1 | - | -
D-Ribose 1,5-phosphomutase | Ribose 1-phosphate <-> ribose-5-phosphate | cytosol | 5.4.2.2, 5.4.2.7 | - | -
ATP:2-dehydro-3-deoxy-D-gluconate 6-phosphotransferase | ATP + 2-keto-3-deoxygluconate -> ADP + 2-Keto-3-deoxy-6-phosphogluconate | cytosol | 2.7.1.45 | - | -
2-dehydro-3-deoxy-D-gluconate-6-phosphate | 2-Keto-3-deoxy-6-phosphogluconate <-> Pyruvate + Glyceraldehyde3-phosphate | cytosol | 4.1.2.14 | - | -
2-Deoxy-D-ribose-5-phosphate acetaldehyde-lyase | deoxyribose-5-phosphate <-> Acetaldehyde + Glyceraldehyde3-phosphate | cytosol | 4.1.2.4 | - | -
Sedoheptulose-7-phosphate:D-glyceraldehyde-3-phosphate | Glyceraldehyde3-phosphate + Sedoheptulose7-phosphate -> ribose-5-phosphate + D-Xylulose5-phosphate | cytosol | 2.2.1.1 | - | -
D-gluconate:NADP+ oxidoreductase | NADPH + H+ + 2-Dehydro-D-gluconate -> NADP + GLCN | cytosol | 1.1.1.215 | - | -
2-Deoxy-D-ribose 1-phosphate 1,5-phosphomutase | deoxyribose-1-phosphate <-> deoxyribose-5-phosphate | cytosol | 5.4.2.7 | - | -
Deoxyribokinase | ADP + deoxyribose-5-phosphate <-> ATP + Thyminose | cytosol | 2.7.1.15 | - | -
glycerate kinase | ATP + Glycerate -> ADP + 2-Phospho-D-glycerate | cytosol | 2.7.1.31 | - | -